Organism: Operophtera brumata. Proteins placed by automatic annotation (unreviewed entries).

Sub-pathway: alpha-D-glucosamine 6-phosphate from D-fructose 6-phosphate
Step 1 of 1: glutamine--fructose-6-phosphate transaminase (isomerizing) (EC 2.6.1.16). Genes: OBRU01_07473 (A0A0L7L9X8)
  D-fructose 6-phosphate + L-glutamine = D-glucosamine 6-phosphate + L-glutamate [RHEA:13237]

Pathway: UDP-N-acetyl-alpha-D-glucosamine biosynthesis (nucleotide-sugar biosynthesis) in Operophtera brumata.
